Organism: Thermosyntropha lipolytica DSM 11003. Proteins placed by automatic annotation (unreviewed entries).

Sub-pathway: phenylpyruvate from prephenate
Step 1 of 1: prephenate dehydratase (EC 4.2.1.51). Genes: SAMN02745221_01343 (A0A1M5P084)
  prephenate + H(+) = 3-phenylpyruvate + CO2 + H2O [RHEA:21648]

Pathway: L-phenylalanine biosynthesis (amino-acid biosynthesis) in Thermosyntropha lipolytica DSM 11003.
